Glycolysis in Streptomyces resistomycificus

Class: Carbohydrate degradation. Proteins placed by automatic annotation (unreviewed entries).

Sub-pathway: D-glyceraldehyde 3-phosphate and glycerone phosphate from D-glucose
Step 2 of 4: glucose-6-phosphate isomerase (EC 5.3.1.9). Genes: pgi (ADK37_21690, A0A0L8L695), pgi (ADK37_02635, A0A0L8LXQ1)
  alpha-D-glucose 6-phosphate = beta-D-fructose 6-phosphate [RHEA:11816]
Step 3 of 4: diphosphate--fructose-6-phosphate 1-phosphotransferase (EC 2.7.1.90). Genes: pfp (ADK37_28390, A0A0L8L264)
  beta-D-fructose 6-phosphate + diphosphate = beta-D-fructose 1,6-bisphosphate + phosphate + H(+) [RHEA:13613]
Step 3 of 4: 6-phosphofructokinase (EC 2.7.1.11). Genes: pfkA (ADK37_19005, A0A0L8L880), pfkA (ADK37_09695, A0A0L8LKH7)
  beta-D-fructose 6-phosphate + ATP = beta-D-fructose 1,6-bisphosphate + ADP + H(+) [RHEA:16109]
Step 4 of 4: fructose-bisphosphate aldolase (EC 4.1.2.13). Genes: ADK37_33580 (A0A0L8KXW3)
  beta-D-fructose 1,6-bisphosphate = D-glyceraldehyde 3-phosphate + dihydroxyacetone phosphate [RHEA:14729]

Sub-pathway: D-glyceraldehyde 3-phosphate from glycerone phosphate
Step 1 of 1: triose-phosphate isomerase (EC 5.3.1.1). Genes: tpiA (ADK37_21670, A0A0L8L6K3)
  D-glyceraldehyde 3-phosphate = dihydroxyacetone phosphate [RHEA:18585]

Sub-pathway: pyruvate from D-glyceraldehyde 3-phosphate
Step 2 of 5: phosphoglycerate kinase (EC 2.7.2.3). Genes: pgk (ADK37_21665, A0A0L8L691)
  (2R)-3-phosphoglycerate + ATP = (2R)-3-phospho-glyceroyl phosphate + ADP [RHEA:14801]
Step 3 of 5: phosphoglycerate mutase (2,3-diphosphoglycerate-dependent) (EC 5.4.2.11); phosphoglycerate mutase (2,3-diphosphoglycerate-independent) (EC 5.4.2.12). Genes: gpmA (ADK37_40480, A0A0L8KPI3)
  (2R)-2-phosphoglycerate = (2R)-3-phosphoglycerate [RHEA:15901]
Step 4 of 5: phosphopyruvate hydratase (EC 4.2.1.11). Genes: eno (ADK37_26875, A0A0L8L343), eno (ADK37_15620, A0A0L8LB69)
  (2R)-2-phosphoglycerate = phosphoenolpyruvate + H2O [RHEA:10164]
Step 5 of 5: pyruvate kinase (EC 2.7.1.40). Genes: ADK37_28515 (A0A0L8L1U7), ADK37_26450 (A0A0L8L300), ADK37_26445 (A0A0L8L371), ADK37_19020 (A0A0L8L8B5)
  pyruvate + ATP = phosphoenolpyruvate + ADP + H(+) [RHEA:18157]
